Organism: Homo sapiens
Evidence: text mining, prediction, high-throughput screens or automatic expansion of pathway diagrams; not curated as such by hand

Text-mined or predicted regulation:
EZH2 (Histone-lysine N-methyltransferase EZH2) induces transcription of [this gene product] [ExTRI; PMID 21828058]

Target: hsa-miR-214
Identifier: MIMAT0000271